Organism: Dioscorea rotundata

Inferred computationally, by protein orthology, from the curated rice pathway; names of forms and residue numbers follow that pathway's proteins.

Steps, following the curated links (steps without a link are placed after those that make their inputs):

Step 1: 2-isopropylmalate synthase
Equation: KIV + Ac-CoA + H2O => 2-isopropylmalate + CoA-SH
Takes place in: cytosol
Enzyme or catalyst: Homologues of 2-isopropylmalate synthase B (LOC_OS11G04670.1), 2-isopropylmalate synthase activity (EC 2.3.3.13)
Where:
  KIV = 3-methyl-2-oxobutanoate
  Ac-CoA = acetyl-CoA(4-)
  2-isopropylmalate = (2S)-2-isopropylmalate(2-)
  CoA-SH = coenzyme A(4-)
  Homologues of 2-isopropylmalate synthase B (LOC_OS11G04670.1) = any of LOC120263406, LOC120249376
Follows, from another pathway: dihydroxy-acid dehydratase
Followed by: step 2

Step 2: 3-isopropylmalate dehydratase
Equation: 2-isopropylmalate => 3-isopropylmalate
Takes place in: cytosol
Enzyme or catalyst: 3-isopropylmalate dehydratase, 3-isopropylmalate dehydratase activity (EC 4.2.1.33)
Where:
  3-isopropylmalate = (2R,3S)-3-isopropylmalate(2-)
  3-isopropylmalate dehydratase = any of Homologues of aconitate hydratase 2 (LOC_OS03G04410.1), LOC120270642, Homologues of 3-isopropylmalate dehydratase small subunit 2 (LOC_OS02G43830.1)
  Homologues of aconitate hydratase 2 (LOC_OS03G04410.1) = any of LOC120278724, DRNTG_00132, LOC120275433
  Homologues of 3-isopropylmalate dehydratase small subunit 2 (LOC_OS02G43830.1) = any of DRNTG_03351, LOC120275870
Followed by: step 3

Step 3: 3-isopropylmalate dehydrogenase
Equation: 3-isopropylmalate + NAD+ => 2-isopropyl-3-oxosuccinate + NADH + H+
Takes place in: cytosol
Enzyme or catalyst: 3-isopropylmalate dehydrogenase [mitochondrial matrix], 3-isopropylmalate dehydrogenase activity (EC 1.1.1.85)
Where:
  2-isopropyl-3-oxosuccinate = (2S)-2-isopropyl-3-oxosuccinate(2-)
  3-isopropylmalate dehydrogenase = any of LOC120270518, LOC120275968

Step 4: Branched-chain amino acid aminotransferase
Equation: KIC + L-Glu => L-Leu + 2OG
Takes place in: cytosol
Enzyme or catalyst: LOC120282373, branched-chain-amino-acid:2-oxoglutarate transaminase activity (EC 2.6.1.42)
Where:
  KIC = 4-methyl-2-oxopentanoate
  L-Glu = L-glutamate(1-)
  L-Leu = L-leucine zwitterion
  2OG = 2-oxoglutarate(2-)

Members (11): DRNTG_00132, DRNTG_03351, LOC120249376, LOC120263406, LOC120270518, LOC120270642, LOC120275433, LOC120275870, LOC120275968, LOC120278724, LOC120282373

These steps make up the pathway: Leucine biosynthesis
Plant Reactome R-DRO-1119540; GO: L-leucine biosynthetic process (GO:0009098)

Part of: Amino acid biosynthesis